Organism: Homo sapiens

Predicted complexes listed under this subunit:
1. [this subunit], CEP41 [hu.MAP2]
2. [this subunit], HDDC3 [hu.MAP3]

Subunit: PAPOLA